FMN biosynthesis in Microcella frigidaquae

Class: Cofactor biosynthesis. Proteins placed by automatic annotation (unreviewed entries).

Sub-pathway: FMN from riboflavin (ATP route)
Step 1 of 1: riboflavin kinase (EC 2.7.1.26); FAD synthase (EC 2.7.7.2). Genes: BJ959_000011 (A0A840X5R6)
  riboflavin + ATP = FMN + ADP + H(+) [RHEA:14357]
  FMN + ATP + H(+) = FAD + diphosphate [RHEA:17237]
